RNA biosynthesis > RNA polymerase II-dependent transcription > transcription co-activation > MEDIATOR complex > tail module > component MED15
Beta vulgaris, MapMan bin assignment (PLAZA 5.0)

Identifier: 15.3.4.4.3.5
Parent bin: RNA biosynthesis > RNA polymerase II-dependent transcription > transcription co-activation > MEDIATOR complex > tail module

Genes assigned to this bin (1):
- EL10Ac2g02702
